Organism: Spirodela polyrhiza
Source: MapMan bin assignment (MapMan store resource 545)

Genes assigned to this bin (5):
spipo10g0009400, spipo12g0056200, spipo2g0033700, spipo2g0059700, spipo4g0034200

MapMan bin: Solute transport > primary active transport > P-type ATPase superfamily > P3 family > P3A-type proton-translocating ATPase (AHA)
Identifier: 24.1.2.3.1
Parent bin: Solute transport > primary active transport > P-type ATPase superfamily > P3 family
